# Glycerolipid metabolism - Protobothrops mucrosquamatus (Taiwan habu)
KEGG pathway pmur00561
Organism: Protobothrops mucrosquamatus (Taiwan habu) (Eukaryotes > Animals > Reptiles > Squamata)
Projected from a reference pathway through KEGG orthologs, so not all of it need apply to this organism.
Class: Metabolism > Lipid metabolism

## Triacylglycerol biosynthesis (module M00089, complete in this genome)
(1) sn-Glycerol 3-phosphate => 1-Acyl-sn-glycerol 3-phosphate. sn-Glycerol 3-phosphate + Acyl-CoA <=> 1-Acyl-sn-glycerol 3-phosphate + CoA (R00851, EC 2.3.1.15). Catalysed by glycerol-3-phosphate O-acyltransferase 1/2: GPAT2 (107283449), GPAM (107286249); glycerol-3-phosphate O-acyltransferase 3/4: GPAT4 (107287948), GPAT3 (107303179).
(2) 1-Acyl-sn-glycerol 3-phosphate => Phosphatidate. Phosphatidate + CoA <=> 1-Acyl-sn-glycerol 3-phosphate + Acyl-CoA (R02241, EC 2.3.1.51). Catalysed by lysophosphatidate acyltransferase: 107292850, AGPAT2 (107295289), AGPAT1 (107296716), 107303026; lysocardiolipin and lysophospholipid acyltransferase: LCLAT1 (107291899); lysophospholipid acyltransferase 1/2: MBOAT2 (107287632), MBOAT1 (107302573); lysophosphatidic acid acyltransferase / lysophosphatidylinositol acyltransferase: AGPAT3 (107293443), AGPAT4 (107295101).
(3) Phosphatidate => 1,2-Diacyl-sn-glycerol. Phosphatidate + H2O <=> 1,2-Diacyl-sn-glycerol + Orthophosphate (R02239, EC 3.1.3.4). Catalysed by phospholipid phosphatase: PLPP3 (107286640), 107287995, PLPP1 (107294978), PLPP2 (107295330); phosphatidate phosphatase LPIN: LPIN3 (107287252), LPIN1 (107291720), LPIN2 (107294001); diacylglycerol diphosphate phosphatase / phosphatidate phosphatase: PLPP4 (107288607), PLPP5 (107295378).
(4) 1,2-Diacyl-sn-glycerol => Triacylglycerol. Triacylglycerol + CoA <=> 1,2-Diacyl-sn-glycerol + Acyl-CoA (R02251, EC 2.3.1.20). Catalysed by diacylglycerol O-acyltransferase 1: DGAT1 (107300055); diacylglycerol O-acyltransferase 2: 107299528; 2-acylglycerol O-acyltransferase 3: MOGAT3 (107285034).

## Acylglycerol degradation (module M00098, complete in this genome)
(1) Triacylglycerol => 1,2-Diacyl-sn-glycerol. Triacylglycerol + H2O <=> 1,2-Diacyl-sn-glycerol + Fatty acid (R02250, EC 3.1.1.3). Catalysed by bile salt-stimulated lipase: CEL (107299324); patatin-like phospholipase domain-containing protein 3: 107297381; pancreatic triacylglycerol lipase: 107296427; pancreatic lipase-related protein 3: 107296425; patatin-like phospholipase domain-containing protein 2: PNPLA2 (107283959); hepatic triacylglycerol lipase: LIPC (107283129).
(2) 1,2-Diacyl-sn-glycerol => 1-Acylglycerol. 1,2-Diacyl-sn-glycerol + H2O <=> 1-Acylglycerol + Fatty acid (R02687, EC 3.1.1.3). Catalysed by bile salt-stimulated lipase: CEL; patatin-like phospholipase domain-containing protein 3: 107297381; pancreatic triacylglycerol lipase: 107296427; pancreatic lipase-related protein 3: 107296425; patatin-like phospholipase domain-containing protein 2: PNPLA2; hepatic triacylglycerol lipase: LIPC.
(3) 1-Acylglycerol => Glycerol. 1-Acylglycerol + H2O <=> Glycerol + Fatty acid (R01351, EC 3.1.1.23). Catalysed by acylglycerol lipase: 107302447; abhydrolase domain-containing protein 16A: ABHD16A (107293292).

## Further reactions
  Glycerol => sn-Glycerol 3-phosphate. ATP + Glycerol <=> ADP + sn-Glycerol 3-phosphate (R00847, EC 2.7.1.30). Catalysed by glycerol kinase: GK (107284431).
  1-Acylglycerol => 1-Acyl-sn-glycerol 3-phosphate. ATP + 1-Acylglycerol <=> ADP + 1-Acyl-sn-glycerol 3-phosphate (R02757, EC 2.7.1.94). Catalysed by acylglycerol kinase: AGK (107290163).
  1-Acylglycerol => 1,2-Diacyl-sn-glycerol. Acyl-CoA + 1-Acylglycerol <=> CoA + 1,2-Diacyl-sn-glycerol (R03755, EC 2.3.1.22). Catalysed by 2-acylglycerol O-acyltransferase 3: MOGAT3; 2-acylglycerol O-acyltransferase 2: 107285035, 107299529.
  1,2-Diacyl-sn-glycerol => Phosphatidate. ATP + 1,2-Diacyl-sn-glycerol <=> ADP + Phosphatidate (R02240, EC 2.7.1.107). Catalysed by diacylglycerol kinase (ATP): DGKH (107283186), DGKD (107285511), DGKG (107285879), DGKA (107287775), 107288186, DGKZ (107288588), DGKE (107288593), DGKQ (107291850), DGKI (107294179), 107303203.
  Digalactosyl-diacylglycerol => 1,2-Diacyl-3-beta-D-galactosyl-sn-glycerol. Digalactosyl-diacylglycerol + H2O <=> 1,2-Diacyl-3-beta-D-galactosyl-sn-glycerol + D-Galactose (R04470, EC 3.2.1.22). Catalysed by alpha-galactosidase: GLA (107291584).
  Triacylglycerol => Fatty acid + 1,2-Diacyl-sn-glycerol. Glycerol + Fatty acid <=> Triacylglycerol (R01350, EC 3.1.1.34). Catalysed by lipoprotein lipase: LPL (107286300).
  1-Acylglycerol => 1,2-Diacyl-sn-glycerol. 2,3-Dehydroacyl-CoA + 1-Acylglycerol <=> CoA + 1,2-Diacyl-sn-glycerol (R03756, EC 2.3.1.22). Catalysed by 2-acylglycerol O-acyltransferase 3: MOGAT3; 2-acylglycerol O-acyltransferase 2: 107285035, 107299529.
  Glycerone => Glycerone phosphate. ATP + Glycerone <=> ADP + Glycerone phosphate (R01011, EC 2.7.1.29). Catalysed by triose/dihydroxyacetone kinase / FAD-AMP lyase (cyclizing): TKFC (107292666).
  Glycerol <=> D-Glyceraldehyde. Glycerol + NAD+ <=> D-Glyceraldehyde + NADH + H+ (R01036, EC 1.1.1.21). Catalysed by aldehyde reductase: 107294356.
  D-Glyceraldehyde <=> D-Glycerate. D-Glyceraldehyde + NAD+ + H2O <=> D-Glycerate + NADH + H+ (R01752, EC 1.2.1.3). Catalysed by aldehyde dehydrogenase (NAD+): ALDH16A1 (107282492), ALDH2 (107286957), 107295857, 107298519; aldehyde dehydrogenase family 9 member A1: ALDH9A1 (107301157); aldehyde dehydrogenase family 7 member A1: ALDH7A1 (107283290).
  D-Glycerate => 2-Phospho-D-glycerate. D-Glycerate + ATP <=> 2-Phospho-D-glycerate + ADP (R08572, EC 2.7.1.165). Catalysed by glycerate 2-kinase: GLYCTK (107294767).
  Glycerol <=> D-Glyceraldehyde. Glycerol + NADP+ <=> D-Glyceraldehyde + NADPH + H+ (R01041, EC 1.1.1.2, 1.1.1.21). Catalysed by alcohol dehydrogenase (NADP+): AKR1A1 (107283429); aldehyde reductase: 107294356.

## Modules complete in this genome
  Acylglycerol degradation (M00098)
  Triacylglycerol biosynthesis (M00089)
